A KEGG organism pathway
Organism: Hylobates moloch (silvery gibbon) (Eukaryotes > Animals > Mammals > Primates)
Genes are placed on KEGG's reference pathway by orthology. The organism may not use every step.

[Interactions and regulation (reference wiring, genes placed by orthology)]
  TLR1 binds TLR2.
  TLR2 activates RAC1/116480287 [RAC1] and the complex of MYD88 + TOLLIP + TIRAP.
  RAC1/116480287 [RAC1] activates PIK3CB group (PIK3CB, PIK3CA, PIK3CD, PIK3R1, PIK3R3, PIK3R2).
  PIK3CB group indirectly activates AKT3/AKT2/AKT1.
  AKT3/AKT2/AKT1 indirectly activates NFKB1/RELA.
  NFKB1/RELA induces expression of TNF, IL1B, IL6, IL12B/116463392 [IL12A]/116463424 [IL12A], CXCL8, CCL5, CCL3L3/116474111 [CCL3] and 116474526 [CCL4].
  LY96 binds TLR4.
  TLR4 activates MYD88 and TICAM2.
  TICAM2 activates TICAM1/116457855 [TRIF].
  TICAM1/116457855 [TRIF] activates TRAF3 and the complex of TRAF6 + RIPK1.
  The complex of TRAF6 + RIPK1 activates MAP3K7.
  MAP3K7 activates IKBKB, MAP2K3/MAP2K6 and MAP2K4/MAP2K7 by phosphorylation.
  IKBKB phosphorylates NFKBIA.
  NFKBIA inhibits NFKB1/RELA.
  MAP2K4/MAP2K7 phosphorylates MAPK8/MAPK10/MAPK9.
  MAPK8/MAPK10/MAPK9 phosphorylates FOS/JUN.
  FOS/JUN induces expression of TNF, IL1B, IL6, IL12B/116463392 [IL12A]/116463424 [IL12A], CXCL8, CCL5, CCL3L3/116474111 [CCL3] and 116474526 [CCL4].
  MAP2K3/MAP2K6 phosphorylates MAPK12 group (MAPK12, MAPK11, MAPK14, MAPK13).
  MAPK12 group activates FOS/JUN.
  TRAF3 activates the complex of TBK1 + IKBKE.
  The complex of TBK1 + IKBKE activates IRF7 and IRF3 by phosphorylation.
  IRF7 induces expression of 116458330 [IFNA] group (116458330 [IFNA], 116458331 [IFNA], 116458332 [IFNA], 116458527 [IFNA], 116458611 [IFNA], 116458660 [IFNA]) and IFNB1.
  IRF3 induces expression of CD40, CD80, CD86, IFNB1, CXCL10, CXCL11 and CXCL9.
  MYD88 activates the complex of IRAK1 + IRAK4 and FADD.
  FADD activates CASP8.
  The complex of IRAK1 + IRAK4 activates TRAF6.
  TRAF6 activates MAP3K7 and IRF5.
  IRF5 induces expression of TNF, IL1B, IL6, IL12B/116463392 [IL12A]/116463424 [IL12A], CXCL8, CCL5, CCL3L3/116474111 [CCL3], 116458330 [IFNA] group and IFNB1.
  IRF5 is linked to 116474526 [CCL4] (relation type not given).
  TLR6 binds TLR2.
  CD14 activates TLR4.
  The complex of MYD88 + TIRAP activates TRAF6.
  TAB1 binds 116463159 [MAP3K7IP2]/116463202 [MAP3K7IP2] and MAP3K7.
  The complex of IKBKB + CHUK + IKBKG activates NFKB1.
  TLR5 activates MYD88.
  RIPK1 inhibits TRAF6.
  MAP3K8 inhibits NFKB1.
  MAP3K8 phosphorylates MAP2K1/MAP2K2/116814342 [MAP2K2].
  MAP2K1/MAP2K2/116814342 [MAP2K2] phosphorylates MAPK1/MAPK3.
  MAPK1/MAPK3 activates FOS/JUN.
  116473405 [TLR9] activates MYD88.
  MYD88 activates IRAK1.
  TLR3 activates TICAM1/116457855 [TRIF].
  TLR7/TLR8 binds MYD88.
  IRAK4 binds TRAF6.
  IRAK4 activates IRAK1 by phosphorylation.
  IRAK1 activates IRF7 by phosphorylation.
  TRAF6 activates IRF7 by phosphorylation.
  SPP1 activates IRF7.
  CHUK phosphorylates IRF7.
  116458330 [IFNA] group activates IFNAR1/IFNAR2.
  IFNAR1/IFNAR2 activates JAK1 and TYK2.
  TYK2 activates the complex of IRF9 + STAT2 + STAT1.
  The complex of IRF9 + STAT2 + STAT1 induces expression of CXCL10 and CXCL11.
  JAK1 activates the complex of IRF9 + STAT2 + STAT1.
  IFNB1 activates IFNAR1/IFNAR2.
  STAT1 induces expression of CXCL9.

[Genes]
  FOS (116456218): protein c-Fos [K04379]
  TLR6 (116456827): toll-like receptor 6 [K10169]
  TLR1 (116456828): toll-like receptor 1 [K05398]
  JUN (116457363): transcription factor Jun [K04448]
  IKBKE (116457541): inhibitor of nuclear factor kappa-B kinase subunit epsilon [K07211; EC 2.7.11.10]
  TLR5 (116457771): toll-like receptor 5 [K10168]
  JAK1 (116457829): tyrosine-protein kinase JAK1 isoform X1 [K11217; EC 2.7.10.2]
  116457855: toll-like receptor adapter molecule 1 [K05842]
  AKT3 (116457903): RAC-gamma serine/threonine-protein kinase isoform X1 [K04456; EC 2.7.11.1]
  116458330: interferon alpha [K05414]
  116458331: interferon alpha [K05414]
  116458332: interferon alpha [K05414]
  MAPK12 (116458518): mitogen-activated protein kinase 12 isoform X2 [K04441; EC 2.7.11.24]
  MAPK11 (116458519): mitogen-activated protein kinase 11 isoform X1 [K04441; EC 2.7.11.24]
  116458527: interferon alpha [K05414]
  116458611: interferon alpha [K05414]
  116458660: interferon alpha [K05414]
  TAB1 (116458812): TGF-beta-activated kinase 1 and MAP3K7-binding protein 1 isoform X2 [K04403]
  IFNB1 (116458843): interferon beta [K05415]
  MAPK1 (116459126): mitogen-activated protein kinase 1 [K04371; EC 2.7.11.24]
  MAP2K4 (116459332): dual specificity mitogen-activated protein kinase kinase 4 isoform X2 [K04430; EC 2.7.12.2]
  MAPK14 (116459642): mitogen-activated protein kinase 14 isoform X1 [K04441; EC 2.7.11.24]
  MAPK13 (116459649): mitogen-activated protein kinase 13 [K04441; EC 2.7.11.24]
  RIPK1 (116459720): receptor-interacting serine/threonine-protein kinase 1 isoform X1 [K02861; EC 2.7.11.1]
  TNF (116460115): tumor necrosis factor isoform X2 [K03156]
  MAPK8 (116460769): mitogen-activated protein kinase 8 isoform X1 [K04440; EC 2.7.11.24]
  CD40 (116461078): tumor necrosis factor receptor superfamily member 5 isoform X1 [K03160]
  SPP1 (116461447): osteopontin isoform X1 [K06250]
  LBP (116461488): lipopolysaccharide-binding protein [K05399]
  IKBKB (116461632): inhibitor of nuclear factor kappa-B kinase subunit beta isoform X1 [K07209; EC 2.7.11.10]
  MAP3K8 (116462065): mitogen-activated protein kinase kinase kinase 8 [K04415; EC 2.7.11.25]
  PIK3CB (116462105): phosphatidylinositol 4,5-bisphosphate 3-kinase catalytic subunit beta isoform isoform X1 [K00922; EC 2.7.1.153]
  PIK3R1 (116462749): phosphatidylinositol 3-kinase regulatory subunit alpha isoform X1 [K02649]
  MAPK10 (116463128): mitogen-activated protein kinase 10 isoform X1 [K04440; EC 2.7.11.24]
  116463159: TAK1-binding protein 2 [K04404]
  116463202: TAK1-binding protein 2 [K04404]
  116463392: interleukin-12 subunit alpha [K05406]
  116463424: interleukin-12 subunit alpha [K05406]
  IKBKG (116464818): NF-kappa-B essential modulator isoform X2 [K07210]
  TLR2 (116465400): toll-like receptor 2 [K10159]
  TLR3 (116466084): toll-like receptor 3 isoform X1 [K05401]
  IRF7 (116466580): interferon regulatory factor 7 isoform X1 [K09447]
  CXCL9 (116466780): C-X-C motif chemokine 9 [K05416]
  CXCL11 (116466788): C-X-C motif chemokine 11 isoform X1 [K12672]
  CXCL10 (116466806): C-X-C motif chemokine 10 [K12671]
  CD86 (116466874): T-lymphocyte activation antigen CD86 isoform X1 [K05413]
  CD80 (116466907): T-lymphocyte activation antigen CD80 isoform X1 [K05412]
  CXCL8 (116467002): interleukin-8 [K10030]
  RELA (116469011): transcription factor p65 isoform X1 [K04735]
  FADD (116469121): FAS-associated death domain protein [K02373]
  TOLLIP (116469167): toll-interacting protein isoform X1 [K05402]
  CTSK (116469475): cathepsin K isoform X1 [K01371; EC 3.4.22.38]
  MAP3K7 (116469793): mitogen-activated protein kinase kinase kinase 7 isoform X1 [K04427; EC 2.7.11.25]
  MAPK3 (116470222): mitogen-activated protein kinase 3 [K04371; EC 2.7.11.24]
  TICAM2 (116470920): TIR domain-containing adapter molecule 2 [K05409]
  CD14 (116471599): monocyte differentiation antigen CD14 [K04391]
  IL12B (116471783): interleukin-12 subunit beta [K05425]
  MAPK9 (116471970): mitogen-activated protein kinase 9 isoform X1 [K04440; EC 2.7.11.24]
  PIK3R3 (116473104): phosphatidylinositol 3-kinase regulatory subunit gamma isoform X2 [K02649]
  116473405: toll-like receptor 9 [K10161]
  MYD88 (116473667): myeloid differentiation primary response protein MyD88 isoform X1 [K04729]
  116474111: C-C motif chemokine 3-like 1 [K05408]
  CCL3L3 (116474525): C-C motif chemokine 3-like 1 [K05408]
  116474526: C-C motif chemokine 4 [K12964]
  CCL5 (116474527): C-C motif chemokine 5 [K12499]
  TLR4 (116475593): toll-like receptor 4 isoform X1 [K10160]
  TRAF6 (116476347): TNF receptor-associated factor 6 [K03175; EC 2.3.2.27]
  TIRAP (116477149): toll/interleukin-1 receptor domain-containing adapter protein isoform X1 [K05403]
  IRF3 (116478197): interferon regulatory factor 3 isoform X1 [K05411]
  MAP2K7 (116478375): dual specificity mitogen-activated protein kinase kinase 7 isoform X1 [K04431; EC 2.7.12.2]
  TYK2 (116478444): non-receptor tyrosine-protein kinase TYK2 isoform X1 [K11219; EC 2.7.10.2]
  PIK3R2 (116478691): phosphatidylinositol 3-kinase regulatory subunit beta [K02649]
  116480287: ras-related C3 botulinum toxin substrate 1-like [K04392]
  AKT2 (116480683): RAC-beta serine/threonine-protein kinase [K04456; EC 2.7.11.1]
  TBK1 (116480802): serine/threonine-protein kinase TBK1 isoform X2 [K05410; EC 2.7.11.10]
  STAT2 (116480910): signal transducer and activator of transcription 2 isoform X1 [K11221]
  IRAK4 (116481090): interleukin-1 receptor-associated kinase 4 isoform X1 [K04733; EC 2.7.11.1]
  PIK3CA (116481263): phosphatidylinositol 4,5-bisphosphate 3-kinase catalytic subunit alpha isoform isoform X1 [K00922; EC 2.7.1.153]
  IFNAR1 (116481707): interferon alpha/beta receptor 1 [K05130]
  MAP2K1 (116482295): dual specificity mitogen-activated protein kinase kinase 1 [K04368; EC 2.7.12.2]
  IFNAR2 (116482629): interferon alpha/beta receptor 2 isoform X1 [K05131]
  MAP2K3 (116483006): dual specificity mitogen-activated protein kinase kinase 3 isoform X1 [K04432; EC 2.7.12.2]
  IL1B (116483283): interleukin-1 beta [K04519]
  NFKB1 (116483343): nuclear factor NF-kappa-B p105 subunit isoform X1 [K02580]
  TICAM1 (116483533): TIR domain-containing adapter molecule 1 [K05842]
  MAP2K2 (116483548): dual specificity mitogen-activated protein kinase kinase 2 [K04369; EC 2.7.12.2]
  MAP2K6 (116483711): dual specificity mitogen-activated protein kinase kinase 6 isoform X1 [K04433; EC 2.7.12.2]
  NFKBIA (116484638): NF-kappa-B inhibitor alpha [K04734]
  IRF9 (116484959): interferon regulatory factor 9 [K04693]
  CHUK (116485121): inhibitor of nuclear factor kappa-B kinase subunit alpha isoform X1 [K04467; EC 2.7.11.10]
  AKT1 (116485139): RAC-alpha serine/threonine-protein kinase isoform X1 [K04456; EC 2.7.11.1]
  TRAF3 (116485188): TNF receptor-associated factor 3 isoform X1 [K03174]
  CASP8 (116810454): caspase-8 isoform X1 [K04398; EC 3.4.22.61]
  STAT1 (116810529): signal transducer and activator of transcription 1-alpha/beta [K11220]
  RAC1 (116810870): ras-related C3 botulinum toxin substrate 1 [K04392]
  TLR8 (116810998): toll-like receptor 8 [K10170]
  TLR7 (116811520): toll-like receptor 7 [K05404]
  IRAK1 (116812171): interleukin-1 receptor-associated kinase 1 isoform X1 [K04730; EC 2.7.11.1]
  LY96 (116812651): lymphocyte antigen 96 [K05400]
  PIK3CD (116812889): phosphatidylinositol 4,5-bisphosphate 3-kinase catalytic subunit delta isoform isoform X1 [K00922; EC 2.7.1.153]
  IL6 (116813186): interleukin-6 isoform X1 [K05405]
  IRF5 (116814338): interferon regulatory factor 5 isoform X1 [K09446]
  116814342: dual specificity mitogen-activated protein kinase kinase 2-like [K04369; EC 2.7.12.2]

This pathway is Toll-like receptor signaling pathway - Hylobates moloch (silvery gibbon).
KEGG pathway hmh04620
Class: Organismal Systems > Immune system

Specific families of pattern recognition receptors are responsible for detecting microbial pathogens and generating innate immune responses. Toll-like receptors (TLRs) are membrane-bound receptors identified as homologs of Toll in Drosophila. Mammalian TLRs are expressed on innate immune cells, such as macrophages and dendritic cells, and respond to the membrane components of Gram-positive or Gram-negative bacteria. Pathogen recognition by TLRs provokes rapid activation of innate immunity by inducing production of proinflammatory cytokines and upregulation of costimulatory molecules. TLR signaling pathways are separated into two groups: a MyD88-dependent pathway that leads to the production of proinflammatory cytokines with quick activation of NF-{kappa}B and MAPK, and a MyD88-independent pathway associated with the induction of IFN-beta and IFN-inducible genes, and maturation of dendritic cells with slow activation of NF-{kappa}B and MAPK.

[Related pathways]
  MAPK signaling pathway; Cytokine-cytokine receptor interaction; NF-kappa B signaling pathway; Ubiquitin mediated proteolysis; PI3K-Akt signaling pathway; Apoptosis; Complement and coagulation cascades; JAK-STAT signaling pathway
